Lachancea_thermotolerans (Yeast-Species-GEMs, models): Thiamine metabolism
Organism: Lachancea thermotolerans
10 reactions and 11 genes.

1. acid phosphatase (secreted) (r_0116), EC 3.1.3.2
   FMN + H2O → phosphate + riboflavin  (extracellular)
   Genes: PHO5 or PHO11 or PHO3 or PHO12

2. adenylate kinase (r_0148), EC 2.7.4.3
   AMP + ATP → 2 ADP  (cytoplasm)
   Genes: FAP7 or ADK1

3. hydroxyethylthiazole kinase (r_0556), EC 2.5.1.3, 2.7.1.50
   5-(2-hydroxyethyl)-4-methylthiazole + ATP → 4-methyl-5-(2-phosphonooxyethyl)thiazole + ADP + H+  (cytoplasm)
   Genes: THI6

4. thiamine-phosphate diphosphorylase (r_1036), EC 2.5.1.3, 2.7.1.50
   4-amino-2-methyl-5-diphosphomethylpyrimidine + 4-methyl-5-(2-phosphonooxyethyl)thiazole + H+ → diphosphate + TMP  (cytoplasm)
   Genes: THI6

5. hydroxymethylpyrimidine kinase (ATP) (r_0561), EC 2.7.1.49, 2.7.4.7
   4-amino-5-hydroxymethyl-2-methylpyrimidine + ATP → 4-amino-2-methyl-5-phosphomethylpyrimidine + ADP + H+  (cytoplasm)
   Genes: THI20 or THI21 or THI22

6. phosphomethylpyrimidine kinase (r_0903), EC 2.7.1.49, 2.7.4.7
   4-amino-2-methyl-5-phosphomethylpyrimidine + ATP → 4-amino-2-methyl-5-diphosphomethylpyrimidine + ADP  (cytoplasm)
   Genes: THI20 or THI21 or THI22

7. thiamin diphosphatase (r_1032), EC 3.1.3.2
   2 H2O + TDP → H+ + 2 phosphate + thiamine  (extracellular)
   Genes: PHO3

8. thiamin phosphatase (r_1033), EC 3.1.3.2
   H2O + TMP → phosphate + thiamine  (extracellular)
   Genes: PHO3

9. thiamine diphosphokinase (r_1034), EC 2.7.6.2
   ATP + thiamine → AMP + H+ + TDP  (cytoplasm)
   Genes: THI80

10. thiamine-diphosphate kinase (r_1035), EC 2.7.6.2
   ATP + TDP → ADP + thiamine(1+) triphosphate(4-)  (cytoplasm)
   Genes: THI80